Quorum sensing - Tessaracoccus palaemonis
KEGG pathway tej02024
Organism: Tessaracoccus palaemonis (Prokaryotes > Bacteria > Actinomycetota > Tessaracoccus)
Derived from the reference map by orthology, which does not show that the pathway is active here.
Only part of this genome's gene assignments is listed here.
Class: Cellular Processes > Cellular community - prokaryotes

Quorum sensing (QS) is a regulatory system that allows bacteria to share information about cell density and adjust gene expression accordingly. All QS bacteria produce and release chemical signal molecules called autoinducers (AIs) that increase in concentration as a function of cell density. The most commonly studied AIs belong to one of the following three categories: acylated homoserine lactones, also referred to as AI-1, used by Gram-negative bacteria; peptide signals, used by Gram-positive bacteria; and AI-2, used by both Gram-negative and Gram-positive bacteria. QS can be divided into at least 4 steps: production of AIs by the bacterial cell; release of AIs, either actively or passively, into the surrounding environment; recognition of AIs by specific receptors; and leading to changes in gene regulation once they exceed a threshold concentration. The processes controlled by QS include virulence, competence, conjugation, antibiotic production, motility, sporulation, and biofilm formation.

Genes
- KDB89_09675: 3-deoxy-7-phosphoheptulonate synthase class II [K01626; EC 2.5.1.54]
- KDB89_06535: anthranilate synthase component I [K01657; EC 4.1.3.27]
- KDB89_04655: long-chain fatty acid--CoA ligase [K01897; EC 6.2.1.3]
- KDB89_13375: AMP-binding protein [K01897; EC 6.2.1.3]
- KDB89_02935: ABC transporter ATP-binding protein [K01995]
- KDB89_06150: ABC transporter ATP-binding protein [K01995]
- KDB89_02930: ABC transporter ATP-binding protein [K01996]
- KDB89_06155: ABC transporter ATP-binding protein [K01996]
- KDB89_06140: branched-chain amino acid ABC transporter permease [K01997]
- KDB89_02940: branched-chain amino acid ABC transporter permease [K01998]
- KDB89_06145: branched-chain amino acid ABC transporter permease [K01998]
- KDB89_06135: ABC transporter substrate-binding protein [K01999]
- KDB89_01575: ABC transporter ATP-binding protein [K02031]
- KDB89_03710: ABC transporter ATP-binding protein [K02031]
- KDB89_05175: ABC transporter ATP-binding protein [K02031]
- KDB89_08985: ABC transporter ATP-binding protein [K02031]
- KDB89_13095: ABC transporter ATP-binding protein [K02031]
- KDB89_05180: dipeptide ABC transporter ATP-binding protein [K02032]
- KDB89_09280: ATP-binding cassette domain-containing protein [K02032]
- KDB89_01565: ABC transporter permease [K02033]
- KDB89_05170: ABC transporter permease [K02033]
- KDB89_06175: ABC transporter permease [K02033]
- KDB89_08995: ABC transporter permease [K02033]
- KDB89_09265: ABC transporter permease subunit [K02033]
- KDB89_13085: ABC transporter permease [K02033]
- KDB89_01570: ABC transporter permease [K02034]
- KDB89_03630: ABC transporter permease [K02034]
- KDB89_05160: ABC transporter permease [K02034]
- KDB89_06180: ABC transporter permease [K02034]
- KDB89_08990: ABC transporter permease [K02034]
- KDB89_13090: ABC transporter permease [K02034]
- KDB89_01560: TIGR04028 family ABC transporter substrate-binding protein [K02035]
- KDB89_06170: ABC transporter substrate-binding protein [K02035]
- KDB89_09270: ABC transporter substrate-binding protein [K02035]
- KDB89_13080: ABC transporter substrate-binding protein [K02035]
- secA (KDB89_07870): preprotein translocase subunit SecA [K03070; EC 7.4.2.8]
- secE (KDB89_10510): preprotein translocase subunit SecE [K03073]
- secG (KDB89_09325): preprotein translocase subunit SecG [K03075]
- secY (KDB89_10235): preprotein translocase subunit SecY [K03076]
- ffh (KDB89_05040): signal recognition particle protein [K03106; EC 3.6.5.4]
- ftsY (KDB89_05035): fused signal recognition particle receptor [K03110]
- yajC (KDB89_06690): preprotein translocase subunit YajC [K03210]
- yidC (KDB89_14505): YidC/Oxa1 family membrane protein insertase [K03217]
- KDB89_03620: dipeptide/oligopeptide/nickel ABC transporter ATP-binding protein [K10823]
